CTP biosynthesis via de novo pathway in Aequorivita lipolytica

Class: Pyrimidine metabolism. Proteins placed by automatic annotation (unreviewed entries).

Sub-pathway: UDP from UMP (UMPK route)
Step 1 of 1: UMP kinase (EC 2.7.4.22). Genes: pyrH (ESV24_00205, A0A5C6YUD1)
  UMP + ATP = UDP + ADP [RHEA:24400]

Sub-pathway: CTP from UDP
Step 2 of 2: CTP synthase (glutamine hydrolyzing) (EC 6.3.4.2). Genes: pyrG (ESV24_13465, A0A5C6YLM7)
  UTP + L-glutamine + ATP + H2O = CTP + L-glutamate + ADP + phosphate + 2 H(+) [RHEA:26426]
  UTP + NH4(+) + ATP = CTP + ADP + phosphate + 2 H(+) [RHEA:16597]
  L-glutamine + H2O = L-glutamate + NH4(+) [RHEA:15889]
